Organism: Gordonibacter urolithinfaciens. Proteins placed by automatic annotation (unreviewed entries).

Sub-pathway: UMP from uracil
Step 1 of 1: uracil phosphoribosyltransferase (EC 2.4.2.9). Genes: upp (GO738_11300, A0A6N8IJ29)
  UMP + diphosphate = 5-phospho-alpha-D-ribose 1-diphosphate + uracil [RHEA:13017]

Pathway: UMP biosynthesis via salvage pathway (pyrimidine metabolism) in Gordonibacter urolithinfaciens.
